Clusters of the STRING functional association network
Organism: Oryza glaberrima

Nucleosome core, and Histone H3/CENP-A: I1NKB3_ORYGL, I1NU12_ORYGL, I1P052_ORYGL, I1PFC8_ORYGL, I1PI90_ORYGL, I1PLX0_ORYGL, I1QBF3_ORYGL, I1QIT8_ORYGL, I1QRH8_ORYGL, I1R5V8_ORYGL
Mixed, incl. Histone H4, and At5g08430-like: I1NU12_ORYGL, I1P052_ORYGL, I1QBF3_ORYGL, I1QIT8_ORYGL, I1QRH8_ORYGL
DNA replication-dependent chromatin assembly, and Histone H4: I1NQQ8_ORYGL, I1PWE3_ORYGL, I1Q7Q4_ORYGL, I1Q7X5_ORYGL, I1QN68_ORYGL
GTPase complex, and Phenotypic switching: I1NZY5_ORYGL, I1PE80_ORYGL, I1PUI6_ORYGL, I1QS91_ORYGL, I1R8J1_ORYGL
Mixed, incl. Set1C/COMPASS complex, and N-glycan antennae elongation in the medial/trans-Golgi: G2XLG7_ORYGL, I1NLB5_ORYGL, I1P051_ORYGL, I1P8D4_ORYGL, I1P8Q9_ORYGL, I1P9R8_ORYGL, I1PGC6_ORYGL, I1PLR6_ORYGL, I1Q389_ORYGL, I1Q5T3_ORYGL, I1Q6V8_ORYGL, I1Q8M6_ORYGL, I1QCW8_ORYGL, I1QIR1_ORYGL, I1QJG9_ORYGL, I1QLK7_ORYGL, I1QM61_ORYGL, I1QXL8_ORYGL, I1QXM4_ORYGL, I1QYN2_ORYGL, I1R5V7_ORYGL, I1R6S3_ORYGL, I1R7T6_ORYGL
Mixed, incl. Set1C/COMPASS complex, and Bromo adjacent homology domain: G2XLG7_ORYGL, I1NLB5_ORYGL, I1P8D4_ORYGL, I1P8Q9_ORYGL, I1P9R8_ORYGL, I1PLR6_ORYGL, I1Q5T3_ORYGL, I1Q6V8_ORYGL, I1QCW8_ORYGL, I1QIR1_ORYGL, I1QJG9_ORYGL, I1QLK7_ORYGL, I1QM61_ORYGL, I1QXL8_ORYGL, I1QXM4_ORYGL, I1QYN2_ORYGL, I1R6S3_ORYGL, I1R7T6_ORYGL
Mixed, incl. Histone methyltransferase complex subunit ASH2, and Histone methyltransferase activity (H3-K4 specific): G2XLG7_ORYGL, I1P8Q9_ORYGL, I1P9R8_ORYGL, I1Q6V8_ORYGL, I1QJG9_ORYGL, I1QLK7_ORYGL, I1QM61_ORYGL, I1QXL8_ORYGL, I1QXM4_ORYGL, I1QYN2_ORYGL, I1R6S3_ORYGL, I1R7T6_ORYGL
Mixed, incl. Histone methyltransferase complex subunit ASH2, and FY-rich domain, C-terminal region: I1P8Q9_ORYGL, I1P9R8_ORYGL, I1Q6V8_ORYGL, I1QM61_ORYGL, I1QXL8_ORYGL, I1QXM4_ORYGL, I1QYN2_ORYGL
SET domain superfamily, and Regulation of PTEN gene transcription: I1NS16_ORYGL, I1NVI9_ORYGL, I1P184_ORYGL, I1P1J0_ORYGL, I1P2B1_ORYGL, I1P7M7_ORYGL, I1P7Z5_ORYGL, I1P9D9_ORYGL, I1PAM5_ORYGL, I1PDT2_ORYGL, I1PET8_ORYGL, I1PIY3_ORYGL, I1PL92_ORYGL, I1PLB3_ORYGL, I1PRF7_ORYGL, I1Q1I1_ORYGL, I1Q710_ORYGL, I1QE67_ORYGL, I1QFG9_ORYGL, I1QFH1_ORYGL, I1QG66_ORYGL, I1QGI1_ORYGL, I1QHS7_ORYGL, I1QIG0_ORYGL, I1QIG2_ORYGL, I1QIG3_ORYGL, I1QKI8_ORYGL, I1QUE8_ORYGL, I1QWL8_ORYGL, I1R1G3_ORYGL, I1R3B5_ORYGL
SET domain, and Regulation of PTEN gene transcription: I1NS16_ORYGL, I1NVI9_ORYGL, I1P184_ORYGL, I1P1J0_ORYGL, I1P2B1_ORYGL, I1P7M7_ORYGL, I1P9D9_ORYGL, I1PAM5_ORYGL, I1PDT2_ORYGL, I1PET8_ORYGL, I1PIY3_ORYGL, I1PL92_ORYGL, I1PLB3_ORYGL, I1Q1I1_ORYGL, I1Q710_ORYGL, I1QFG9_ORYGL, I1QFH1_ORYGL, I1QG66_ORYGL, I1QGI1_ORYGL, I1QHS7_ORYGL, I1QIG3_ORYGL, I1QKI8_ORYGL, I1QUE8_ORYGL, I1QWL8_ORYGL, I1R1G3_ORYGL, I1R3B5_ORYGL
Mixed, incl. Histone H3-K27 methylation, and Associated with SET domains: I1NVI9_ORYGL, I1P1J0_ORYGL, I1P7M7_ORYGL, I1PDT2_ORYGL, I1PIY3_ORYGL, I1PLB3_ORYGL, I1Q1I1_ORYGL, I1Q710_ORYGL, I1QFG9_ORYGL, I1QFH1_ORYGL, I1QHS7_ORYGL, I1R3B5_ORYGL
Chromatin silencing complex, and Regulation of PTEN gene transcription: I1P7M7_ORYGL, I1PDT2_ORYGL, I1PIY3_ORYGL, I1Q1I1_ORYGL, I1QFG9_ORYGL
SET domain superfamily: I1NS16_ORYGL, I1P184_ORYGL, I1P2B1_ORYGL, I1P9D9_ORYGL, I1PAM5_ORYGL, I1PET8_ORYGL, I1QG66_ORYGL, I1QGI1_ORYGL, I1QIG3_ORYGL, I1QKI8_ORYGL, I1QUE8_ORYGL, I1R1G3_ORYGL
Mixed, incl. CXC domain, and SET and RING finger associated domain. Domain of unknown function in SET domain containing proteins and in Deinococcus radiodurans DRA1533.: I1P9D9_ORYGL, I1PAM5_ORYGL, I1QG66_ORYGL, I1QKI8_ORYGL, I1QUE8_ORYGL
Histone methyltransferase activity (H3-K36 specific), and Positive regulation of histone H3-K4 methylation: I1NLB6_ORYGL, I1NNE3_ORYGL, I1NWQ7_ORYGL, I1PQ58_ORYGL, I1QRM5_ORYGL
Harbinger transposase-derived protein, and Transcriptional Regulation by E2F6: I1NSD9_ORYGL, I1NTU1_ORYGL, I1NU90_ORYGL, I1P6A0_ORYGL, I1PDQ1_ORYGL, I1PFB9_ORYGL, I1PGB5_ORYGL, I1PNI5_ORYGL, I1PT98_ORYGL, I1PWY0_ORYGL, I1PZ01_ORYGL, I1Q392_ORYGL, I1Q781_ORYGL, I1Q9P7_ORYGL, I1QLY4_ORYGL, I1QTE6_ORYGL, I1QXC1_ORYGL, I1QZS1_ORYGL, I1R156_ORYGL, I1R6D3_ORYGL, I1R7M8_ORYGL, I1R8Q6_ORYGL, I1R8U6_ORYGL
Transcriptional Regulation by E2F6, and Harbinger transposase-derived protein: I1NSD9_ORYGL, I1NTU1_ORYGL, I1P6A0_ORYGL, I1PDQ1_ORYGL, I1PFB9_ORYGL, I1PGB5_ORYGL, I1PT98_ORYGL, I1PWY0_ORYGL, I1Q392_ORYGL, I1Q781_ORYGL, I1QTE6_ORYGL, I1QXC1_ORYGL, I1QZS1_ORYGL, I1R156_ORYGL, I1R6D3_ORYGL, I1R7M8_ORYGL, I1R8U6_ORYGL
Transcriptional Regulation by E2F6, and Harbinger transposase-derived protein: I1NSD9_ORYGL, I1NTU1_ORYGL, I1P6A0_ORYGL, I1PDQ1_ORYGL, I1PFB9_ORYGL, I1PGB5_ORYGL, I1PT98_ORYGL, I1PWY0_ORYGL, I1QTE6_ORYGL, I1QZS1_ORYGL, I1R156_ORYGL, I1R6D3_ORYGL
Putative E3 ubiquitin-protein ligase RING1a/b, and E3 ubiquitin protein ligase DRIP1-like: I1NSD9_ORYGL, I1PDQ1_ORYGL, I1PFB9_ORYGL, I1PWY0_ORYGL, I1QTE6_ORYGL, I1QZS1_ORYGL
Histone deacetylation, and HDACs deacetylate histones: I1NJM0_ORYGL, I1NJM1_ORYGL, I1NLE5_ORYGL, I1NTY9_ORYGL, I1NW47_ORYGL, I1NX88_ORYGL, I1NYJ9_ORYGL, I1NYK2_ORYGL, I1P278_ORYGL, I1P3K5_ORYGL, I1P4E9_ORYGL, I1P5J7_ORYGL, I1P736_ORYGL, I1PC13_ORYGL, I1PDE0_ORYGL, I1PJ18_ORYGL, I1PL03_ORYGL, I1PS41_ORYGL, I1PVF9_ORYGL, I1PVJ0_ORYGL, I1PVJ1_ORYGL, I1PW19_ORYGL, I1PW20_ORYGL, I1PYF9_ORYGL, I1Q029_ORYGL, I1Q059_ORYGL, I1Q0W9_ORYGL, I1Q408_ORYGL, I1Q500_ORYGL, I1Q555_ORYGL, I1Q8A5_ORYGL, I1Q9B0_ORYGL, I1Q9Z7_ORYGL, I1QAU8_ORYGL, I1QC03_ORYGL, I1QGI9_ORYGL, I1QHX9_ORYGL, I1QLS5_ORYGL, I1QQ30_ORYGL, I1QQ74_ORYGL, I1QQU9_ORYGL, I1QTY1_ORYGL, I1QWL9_ORYGL, I1QYF5_ORYGL, I1QZM7_ORYGL, I1R4L5_ORYGL, I1R8V9_ORYGL
Histone deacetylation, and Histone deacetylase domain: I1NJM0_ORYGL, I1NJM1_ORYGL, I1NLE5_ORYGL, I1NW47_ORYGL, I1NX88_ORYGL, I1NYJ9_ORYGL, I1PDE0_ORYGL, I1PJ18_ORYGL, I1PL03_ORYGL, I1PS41_ORYGL, I1PW19_ORYGL, I1PW20_ORYGL, I1PYF9_ORYGL, I1Q0W9_ORYGL, I1Q408_ORYGL, I1Q555_ORYGL, I1Q8A5_ORYGL, I1Q9Z7_ORYGL, I1QC03_ORYGL, I1QHX9_ORYGL, I1QQ74_ORYGL, I1QTY1_ORYGL, I1QYF5_ORYGL, I1QZM7_ORYGL, I1R4L5_ORYGL, I1R8V9_ORYGL
Histone deacetylation, and Histone deacetylase domain: I1NJM0_ORYGL, I1NJM1_ORYGL, I1NW47_ORYGL, I1NYJ9_ORYGL, I1PDE0_ORYGL, I1PL03_ORYGL, I1PS41_ORYGL, I1PW19_ORYGL, I1PW20_ORYGL, I1Q408_ORYGL, I1Q555_ORYGL, I1Q8A5_ORYGL, I1Q9Z7_ORYGL, I1QC03_ORYGL, I1QHX9_ORYGL, I1QQ74_ORYGL, I1QTY1_ORYGL, I1QYF5_ORYGL, I1QZM7_ORYGL
Histone deacetylase domain superfamily, and Paired amphipathic helix: I1NJM1_ORYGL, I1NYJ9_ORYGL, I1PL03_ORYGL, I1PW20_ORYGL, I1Q408_ORYGL, I1Q555_ORYGL, I1Q8A5_ORYGL, I1Q9Z7_ORYGL, I1QQ74_ORYGL, I1QTY1_ORYGL
Histone deacetylase domain superfamily, and Paired amphipathic helix: I1NYJ9_ORYGL, I1PW20_ORYGL, I1Q9Z7_ORYGL, I1QQ74_ORYGL, I1QTY1_ORYGL
Histone deacetylase domain, and PhoX homologous domain, present in p47phox and p40phox.: I1NJM1_ORYGL, I1PL03_ORYGL, I1Q408_ORYGL, I1Q555_ORYGL, I1Q8A5_ORYGL
Histone H3 deacetylation, and Histone deacetylase activity: I1NJM0_ORYGL, I1PDE0_ORYGL, I1PS41_ORYGL, I1QC03_ORYGL, I1QHX9_ORYGL, I1QYF5_ORYGL, I1QZM7_ORYGL
HDACs deacetylate histones, and Methyl-CpG DNA binding: I1NTY9_ORYGL, I1NYK2_ORYGL, I1P278_ORYGL, I1P3K5_ORYGL, I1P4E9_ORYGL, I1P5J7_ORYGL, I1P736_ORYGL, I1PVF9_ORYGL, I1PVJ0_ORYGL, I1PVJ1_ORYGL, I1Q029_ORYGL, I1Q500_ORYGL, I1Q9B0_ORYGL, I1QAU8_ORYGL, I1QGI9_ORYGL, I1QLS5_ORYGL, I1QQ30_ORYGL, I1QQU9_ORYGL, I1QWL9_ORYGL
Methyl-CpG DNA binding, and HDACs deacetylate histones: I1NTY9_ORYGL, I1P278_ORYGL, I1P3K5_ORYGL, I1P5J7_ORYGL, I1PVJ0_ORYGL, I1PVJ1_ORYGL, I1Q500_ORYGL, I1Q9B0_ORYGL, I1QGI9_ORYGL, I1QQ30_ORYGL, I1QQU9_ORYGL, I1QWL9_ORYGL
Mixed, incl. AT-rich interactive domain-containing protein 3, and Domain of unknown function DUF1087: I1P3K5_ORYGL, I1PVJ1_ORYGL, I1Q500_ORYGL, I1Q9B0_ORYGL, I1QWL9_ORYGL
Mixed, incl. Domain of unknown function DUF1087, and Regulation of epidermis development: I1NYK2_ORYGL, I1P4E9_ORYGL, I1P736_ORYGL, I1PVF9_ORYGL, I1Q029_ORYGL, I1QAU8_ORYGL, I1QLS5_ORYGL
Mixed, incl. Histone acetyltransferase activity, and Nuclear Receptor transcription pathway: I1NKF7_ORYGL, I1NLB1_ORYGL, I1NLU2_ORYGL, I1NU72_ORYGL, I1NXR4_ORYGL, I1P4J7_ORYGL, I1P6L0_ORYGL, I1P6W9_ORYGL, I1PGX9_ORYGL, I1PH06_ORYGL, I1PH09_ORYGL, I1PLY3_ORYGL, I1PSD2_ORYGL, I1PSR6_ORYGL, I1PSR9_ORYGL, I1PTU9_ORYGL, I1PUU6_ORYGL, I1PVL3_ORYGL, I1Q4C5_ORYGL, I1Q522_ORYGL, I1Q546_ORYGL, I1Q9F3_ORYGL, I1QCN2_ORYGL, I1QD34_ORYGL, I1QJH0_ORYGL, I1QLM0_ORYGL, I1QQ77_ORYGL, I1QVX2_ORYGL, I1R012_ORYGL
Mixed, incl. Nuclear Receptor transcription pathway, and Transcription factor AIG1-like: I1NKF7_ORYGL, I1NLB1_ORYGL, I1NU72_ORYGL, I1NXR4_ORYGL, I1P4J7_ORYGL, I1P6L0_ORYGL, I1P6W9_ORYGL, I1PGX9_ORYGL, I1PH06_ORYGL, I1PH09_ORYGL, I1PLY3_ORYGL, I1PSD2_ORYGL, I1PSR6_ORYGL, I1PSR9_ORYGL, I1PTU9_ORYGL, I1PVL3_ORYGL, I1Q4C5_ORYGL, I1Q546_ORYGL, I1Q9F3_ORYGL, I1QCN2_ORYGL, I1QD34_ORYGL, I1QJH0_ORYGL, I1R012_ORYGL
Mixed, incl. Nuclear Receptor transcription pathway, and Transcription factor AIG1-like: I1NLB1_ORYGL, I1NXR4_ORYGL, I1P4J7_ORYGL, I1P6W9_ORYGL, I1PGX9_ORYGL, I1PH06_ORYGL, I1PH09_ORYGL, I1PLY3_ORYGL, I1PSD2_ORYGL, I1PSR6_ORYGL, I1PSR9_ORYGL, I1PTU9_ORYGL, I1PVL3_ORYGL, I1Q4C5_ORYGL, I1Q546_ORYGL, I1QCN2_ORYGL, I1QD34_ORYGL, I1QJH0_ORYGL
Mixed, incl. Positive regulation of transcription from RNA polymerase II promoter involved in unfolded protein response, and bZIP transcription factor RISBZ3/4/5: I1NLB1_ORYGL, I1NXR4_ORYGL, I1P4J7_ORYGL, I1P6W9_ORYGL, I1PGX9_ORYGL, I1PH09_ORYGL, I1PSD2_ORYGL, I1PSR6_ORYGL, I1PVL3_ORYGL, I1Q4C5_ORYGL, I1Q546_ORYGL, I1QCN2_ORYGL
Positive regulation of transcription from RNA polymerase II promoter involved in unfolded protein response, and bZIP transcription factor RISBZ3/4/5: I1NXR4_ORYGL, I1PSD2_ORYGL, I1PVL3_ORYGL, I1Q4C5_ORYGL, I1Q546_ORYGL, I1QCN2_ORYGL
Mixed, incl. SNF2, N-terminal, and Swr1 complex: I1NK56_ORYGL, I1NMR1_ORYGL, I1NQG3_ORYGL, I1NS66_ORYGL, I1NT45_ORYGL, I1NVA6_ORYGL, I1P0W2_ORYGL, I1P397_ORYGL, I1P4J5_ORYGL, I1P6I0_ORYGL, I1P7U6_ORYGL, I1PBC0_ORYGL, I1PBL0_ORYGL, I1PII5_ORYGL, I1PJ32_ORYGL, I1PJ33_ORYGL, I1PJS1_ORYGL, I1PNW7_ORYGL, I1PRJ1_ORYGL, I1PVB7_ORYGL, I1PXH9_ORYGL, I1PZC4_ORYGL, I1Q057_ORYGL, I1Q1A7_ORYGL, I1Q5A3_ORYGL, I1Q8I5_ORYGL, I1Q8Y5_ORYGL, I1QA89_ORYGL, I1QCE3_ORYGL, I1QCL9_ORYGL, I1QDH5_ORYGL, I1QEN1_ORYGL, I1QEU7_ORYGL, I1QFW1_ORYGL, I1QG67_ORYGL, I1QGB3_ORYGL, I1QHV7_ORYGL, I1QML8_ORYGL, I1R0V2_ORYGL
SNF2, N-terminal, and RuvB-like: I1NK56_ORYGL, I1NQG3_ORYGL, I1NS66_ORYGL, I1NVA6_ORYGL, I1P4J5_ORYGL, I1P6I0_ORYGL, I1PBC0_ORYGL, I1PJ32_ORYGL, I1PJ33_ORYGL, I1PJS1_ORYGL, I1PNW7_ORYGL, I1PRJ1_ORYGL, I1PVB7_ORYGL, I1Q1A7_ORYGL, I1Q8I5_ORYGL, I1QDH5_ORYGL, I1QEN1_ORYGL, I1QEU7_ORYGL, I1QFW1_ORYGL
Mixed, incl. RuvB-like, and High mobility group protein HMGB, plant: I1NK56_ORYGL, I1NQG3_ORYGL, I1NS66_ORYGL, I1PBC0_ORYGL, I1PJ33_ORYGL, I1PJS1_ORYGL, I1PNW7_ORYGL, I1Q8I5_ORYGL, I1QEN1_ORYGL, I1QEU7_ORYGL, I1QFW1_ORYGL
RuvB-like, and Actin: I1NK56_ORYGL, I1PBC0_ORYGL, I1PJ33_ORYGL, I1PJS1_ORYGL, I1Q8I5_ORYGL, I1QEN1_ORYGL
SNF2 domain-containing protein CLSY/DRD1, and DNA translocase activity: I1NVA6_ORYGL, I1P4J5_ORYGL, I1PVB7_ORYGL, I1Q1A7_ORYGL, I1QDH5_ORYGL
